Archaeal ribosomal proteins in Geobacter metallireducens GS-15

Genome GCF_000012925.1 (Thermodesulfobacteriota); 1 of 33 orthologous groups present.

- Rpl7Ae, Ribosomal protein L7Ae (RNA K-turn-binding protein) (COG1358): GMET_RS07970 (WP_004511480.1, 205 aa)
Not found in this genome: RPP1A (COG2058), RPL13 (COG4352), RPL14A (COG2163), RPL15A (COG1632), RPL18A (COG1727), RPL19A (COG2147), RPL20A (COG2157), RPL21A (COG2139), RPL24A (COG2075), RPL30E (COG1911), RPL31A (COG2097), Rpl32e (COG1717), RPL34A (COG2174), Rpl35A (COG2451), RPL43A (COG1997), RPL37A (COG2126), RPL39 (COG2167), RPL40A (COG1552), RPL42A (COG1631), RPS3A (COG1890), RPS4A (COG1471), RPS6A (COG2125), RPS8A (COG2007), RPS17A (COG1383), RPS19A (COG2238), RPS24A (COG2004), RPS25 (COG4901), RPS26B (COG4830), RPS27ae (COG1998), RPS27A (COG2051), RPS28A (COG2053), RPS30 (COG4919)
